# Arginine and proline metabolism - Streptomyces chromofuscus
KEGG pathway schf00330
Organism: Streptomyces chromofuscus (Prokaryotes > Bacteria > Actinomycetota > Streptomyces)
Genes are placed on KEGG's reference pathway by orthology. The organism may not use every step.
Class: Metabolism > Amino acid metabolism

Proline metabolism (module M00972, complete in this genome)
1) L-Ornithine <=> L-Glutamate 5-semialdehyde. L-Ornithine + 2-Oxoglutarate <=> L-Glutamate 5-semialdehyde + L-Glutamate (R00667, EC 2.6.1.13). Catalysed by ornithine--oxo-acid transaminase: IPT68_31745, rocD (IPT68_05255), rocD (IPT68_22140).
2) L-Glutamate 5-semialdehyde <=> (S)-1-Pyrroline-5-carboxylate. L-Glutamate 5-semialdehyde <=> (S)-1-Pyrroline-5-carboxylate + H2O (R03314). Non-enzymatic.
3) (S)-1-Pyrroline-5-carboxylate <=> L-Proline. L-Proline + NAD+ <=> (S)-1-Pyrroline-5-carboxylate + NADH + H+ (R01248, EC 1.5.1.2). Catalysed by pyrroline-5-carboxylate reductase: proC (IPT68_20560). Alternatively: L-Proline + NADP+ <=> (S)-1-Pyrroline-5-carboxylate + NADPH + H+ (R01251, EC 1.5.1.2). Catalysed by pyrroline-5-carboxylate reductase: proC.
4) L-Proline => (S)-1-Pyrroline-5-carboxylate. L-Proline + Quinone <=> (S)-1-Pyrroline-5-carboxylate + Hydroquinone (R01253, EC 1.5.5.2). Catalysed by proline dehydrogenase: IPT68_26170.

Proline biosynthesis, glutamate => proline (module M00015, complete in this genome)
1) L-Glutamate => L-Glutamyl 5-phosphate. ATP + L-Glutamate <=> ADP + L-Glutamyl 5-phosphate (R00239, EC 2.7.2.11). Catalysed by glutamate 5-kinase: IPT68_12425.
2) L-Glutamyl 5-phosphate => L-Glutamate 5-semialdehyde. L-Glutamate 5-semialdehyde + Orthophosphate + NADP+ <=> L-Glutamyl 5-phosphate + NADPH + H+ (R03313, EC 1.2.1.41). Catalysed by glutamate-5-semialdehyde dehydrogenase: IPT68_12415.
3) L-Glutamate 5-semialdehyde <=> (S)-1-Pyrroline-5-carboxylate. L-Glutamate 5-semialdehyde <=> (S)-1-Pyrroline-5-carboxylate + H2O (R03314). Non-enzymatic.
4) (S)-1-Pyrroline-5-carboxylate <=> L-Proline. Reaction R01251 (proC), as in step 3 of module M00972.

Polyamine biosynthesis, arginine => agmatine => putrescine => spermidine (module M00133, partly present)
1) L-Arginine => Agmatine. L-Arginine <=> Agmatine + CO2 (R00566, EC 4.1.1.19). Catalysed by arginine decarboxylase: IPT68_02880.
2) Agmatine => Putrescine. Reaction R01157. No gene is listed for this step.
3) New starting compound: S-Adenosyl-L-methionine => S-Adenosylmethioninamine. S-Adenosyl-L-methionine + H+ <=> S-Adenosylmethioninamine + CO2 (R00178, EC 4.1.1.50). Catalysed by S-adenosylmethionine decarboxylase: speD (IPT68_20095).
4) S-Adenosylmethioninamine + Putrescine => Spermidine. S-Adenosylmethioninamine + Putrescine <=> 5'-Methylthioadenosine + Spermidine (R01920, EC 2.5.1.16). Catalysed by spermidine synthase: IPT68_03525, IPT68_19505.

Polyamine biosynthesis, arginine => ornithine => putrescine (module M00134, partly present)
1) L-Arginine => L-Ornithine. L-Arginine + H2O <=> L-Ornithine + Urea (R00551, EC 3.5.3.1). Catalysed by arginase: IPT68_33610. Alternatively: L-Arginine + 2 H2O <=> L-Ornithine + CO2 + 2 Ammonia (R13308, EC 3.5.3.27). Catalysed by arginine dihydrolase: IPT68_05250.
2) L-Ornithine => Putrescine. Reaction R00670. No gene is listed for this step.

Further reactions
  N4-Acetylaminobutanal => 4-Acetamidobutanoate. N4-Acetylaminobutanal + NAD+ + H2O <=> 4-Acetamidobutanoate + NADH + H+ (R05050, EC 1.2.1.3). Catalysed by aldehyde dehydrogenase (NAD+): IPT68_29760, IPT68_32295, IPT68_07700, IPT68_20205, IPT68_22665, IPT68_04140.
  L-Glutamate 5-semialdehyde => L-Glutamate. L-Glutamate 5-semialdehyde + NADP+ + H2O <=> L-Glutamate + NADPH + H+ (R13148, EC 1.2.1.88). Catalysed by 1-pyrroline-5-carboxylate dehydrogenase: pruA (IPT68_26175).
  4-Guanidinobutanamide => 4-Guanidinobutanoate. 4-Guanidinobutanamide + H2O <=> 4-Guanidinobutanoate + Ammonia (R03180, EC 3.5.1.4). Catalysed by amidase: IPT68_32475, IPT68_32720.
  Agmatine => N-Carbamoylputrescine. Agmatine + H2O <=> N-Carbamoylputrescine + Ammonia (R01416, EC 3.5.3.12). Catalysed by agmatine deiminase: IPT68_26215.
  4-Aminobutyraldehyde => 4-Aminobutanoate. 4-Aminobutyraldehyde + NADP+ + H2O <=> 4-Aminobutanoate + NADPH + H+ (R01986, EC 1.2.1.3). Catalysed by aldehyde dehydrogenase (NAD+): IPT68_29760, IPT68_32295, IPT68_07700, IPT68_20205, IPT68_22665, IPT68_04140.
  4-Aminobutyraldehyde => 4-Aminobutanoate. 4-Aminobutyraldehyde + NAD+ + H2O <=> 4-Aminobutanoate + NADH + H+ (R02549, EC 1.2.1.3). Catalysed by aldehyde dehydrogenase (NAD+): IPT68_29760, IPT68_32295, IPT68_07700, IPT68_20205, IPT68_22665, IPT68_04140.
  Creatinine <=> Creatine. Creatinine + H2O <=> Creatine (R01884, EC 3.5.2.10). Catalysed by creatinine amidohydrolase: IPT68_31085.
  Creatinine => N-Methylhydantoin. Creatinine + H2O <=> N-Methylhydantoin + Ammonia (R02922, EC 3.5.4.21). Catalysed by cytosine/creatinine deaminase: IPT68_21310.
  L-Glutamate 5-semialdehyde => L-Glutamate. L-Glutamate 5-semialdehyde + NAD+ + H2O <=> L-Glutamate + NADH + H+ (R00245, EC 1.2.1.88). Catalysed by 1-pyrroline-5-carboxylate dehydrogenase: pruA.
  (S)-1-Pyrroline-5-carboxylate => L-Glutamate. (S)-1-Pyrroline-5-carboxylate + NAD+ + 2 H2O <=> L-Glutamate + NADH + H+ (R00707, EC 1.2.1.88). Catalysed by 1-pyrroline-5-carboxylate dehydrogenase: pruA.
  L-1-Pyrroline-3-hydroxy-5-carboxylate => Hydroxyproline. Hydroxyproline + NAD+ <=> L-1-Pyrroline-3-hydroxy-5-carboxylate + NADH + H+ (R03291, EC 1.5.1.2). Catalysed by pyrroline-5-carboxylate reductase: proC.
  L-1-Pyrroline-3-hydroxy-5-carboxylate => Hydroxyproline. Hydroxyproline + NADP+ <=> L-1-Pyrroline-3-hydroxy-5-carboxylate + NADPH + H+ (R03293, EC 1.5.1.2). Catalysed by pyrroline-5-carboxylate reductase: proC.
  L-4-Hydroxyglutamate semialdehyde => L-erythro-4-Hydroxyglutamate. L-erythro-4-Hydroxyglutamate + NADH + H+ <=> L-4-Hydroxyglutamate semialdehyde + NAD+ + H2O (R05051, EC 1.2.1.88). Catalysed by 1-pyrroline-5-carboxylate dehydrogenase: pruA.
  L-erythro-4-Hydroxyglutamate => (4R)-4-Hydroxy-2-oxoglutarate. L-erythro-4-Hydroxyglutamate + 2-Oxoglutarate <=> (4R)-4-Hydroxy-2-oxoglutarate + L-Glutamate (R05052, EC 2.6.1.1). Catalysed by aspartate aminotransferase: IPT68_21350.
  L-1-Pyrroline-3-hydroxy-5-carboxylate => L-erythro-4-Hydroxyglutamate. L-1-Pyrroline-3-hydroxy-5-carboxylate + NAD+ + 2 H2O <=> L-erythro-4-Hydroxyglutamate + NADH + H+ (R04444, EC 1.2.1.88). Catalysed by 1-pyrroline-5-carboxylate dehydrogenase: pruA.
  L-1-Pyrroline-3-hydroxy-5-carboxylate => L-erythro-4-Hydroxyglutamate. L-1-Pyrroline-3-hydroxy-5-carboxylate + NADP+ + 2 H2O <=> L-erythro-4-Hydroxyglutamate + NADPH + H+ (R04445, EC 1.2.1.88). Catalysed by 1-pyrroline-5-carboxylate dehydrogenase: pruA.
  L-Proline <=> D-Proline (R01255, EC 5.1.1.4). Catalysed by proline racemase: IPT68_28435.
  D-Proline => 1-Pyrroline-2-carboxylate. D-Proline + Oxygen <=> 1-Pyrroline-2-carboxylate + Hydrogen peroxide (R02894, EC 1.4.3.3). Catalysed by D-amino-acid oxidase: IPT68_31595.
  Peptide => L-Proline. Peptide + H2O <=> L-Proline + Peptide (R00135, EC 3.4.11.5). Catalysed by proline iminopeptidase: IPT68_04300.

Other genes on the map
  speB (IPT68_13515): agmatinase [K25365; EC 3.5.3.7, 3.5.3.10]

Compounds on the reference map, across all species
Peptide; S-Adenosyl-L-methionine; Pyruvate; L-Glutamate; Glyoxylate; L-Arginine; L-Ornithine; Urea; Putrescine; L-Proline; Agmatine; Sarcosine; p-Coumaroyl-CoA; Creatine; Spermidine; 4-Aminobutanoate; Feruloyl-CoA; 5-Aminopentanoate; N-Carbamoylputrescine; L-Aspartate 4-semialdehyde; Nitric oxide; 4-Aminobutyraldehyde; Guanidinoacetate; Spermine; D-Proline; Creatinine; Homocarnosine; 1,3-Diaminopropane; 4-Guanidinobutanoate; N-Carbamoylsarcosine; 5-Amino-2-oxopentanoic acid; S-Adenosylmethioninamine; Hydroxyproline; L-Glutamate 5-semialdehyde; N-Acetyl-L-glutamate 5-semialdehyde; Nopaline; Phosphocreatine; N-Methylhydantoin; 4-Guanidinobutanal; N-Acetylputrescine; 4-Acetamidobutanoate; 4-Guanidinobutanamide; Phosphoguanidinoacetate; L-Glutamyl 5-phosphate; N2-Succinyl-L-arginine; Norspermidine; N2-Succinyl-L-ornithine; 1-Pyrroline-2-carboxylate; 5-Guanidino-2-oxopentanoate; (S)-1-Pyrroline-5-carboxylate; Octopine; L-1-Pyrroline-3-hydroxy-5-carboxylate; trans-3-Hydroxy-L-proline; N-Succinyl-L-glutamate; N-Succinyl-L-glutamate 5-semialdehyde; N(omega)-Hydroxyarginine; N4-Acetylaminobutanal; L-4-Hydroxyglutamate semialdehyde; L-Arginine phosphate; (4R)-4-Hydroxy-2-oxoglutarate; L-erythro-4-Hydroxyglutamate; Feruloylputrescine; gamma-L-Glutamylputrescine; gamma-Glutamyl-gamma-aminobutyraldehyde; 4-(L-gamma-Glutamylamino)butanoate; Carboxyspermidine; Carboxynorspermidine; p-Coumaroylputrescine; cis-3-Hydroxy-L-proline

Modules complete in this genome
  Proline biosynthesis, glutamate => proline (M00015)
  Proline degradation, proline => glutamate (M00970)
  Proline metabolism (M00972)

Related pathways
  Citrate cycle (TCA cycle); Arginine biosynthesis; Alanine, aspartate and glutamate metabolism; Glycine, serine and threonine metabolism; Cysteine and methionine metabolism; Lysine degradation; beta-Alanine metabolism; D-Amino acid metabolism; Glutathione metabolism; Glyoxylate and dicarboxylate metabolism; Butanoate metabolism; Pantothenate and CoA biosynthesis
